Pathway: Pentose phosphate pathway - Mesomycoplasma ovipneumoniae
KEGG pathway moe00030
Organism: Mesomycoplasma ovipneumoniae (Prokaryotes > Bacteria > Mycoplasmatota > Mesomycoplasma)
Derived from the reference map by orthology, which does not show that the pathway is active here.
Class: Metabolism > Carbohydrate metabolism

The pentose phosphate pathway is a process of glucose turnover that produces NADPH as reducing equivalents and pentoses as essential parts of nucleotides. There are two different phases in the pathway. One is irreversible oxidative phase in which glucose-6P is converted to ribulose-5P by oxidative decarboxylation, and NADPH is generated. The other is reversible non-oxidative phase in which phosphorylated sugars are interconverted to generate xylulose-5P, ribulose-5P, and ribose-5P. Phosphoribosyl pyrophosphate (PRPP) formed from ribose-5P is an activated compound used in the biosynthesis of histidine and purine/pyrimidine nucleotides. This pathway map also shows the Entner-Doudoroff pathway where 6-P-gluconate is dehydrated and then cleaved into pyruvate and glyceraldehyde-3P.

Pentose phosphate pathway (Pentose phosphate cycle) (module M00004, partly present):
(1) beta-D-Glucose 6-phosphate => D-Glucono-1,5-lactone 6-phosphate. Reaction R02736 or R10907. No gene is listed for this step.
(2) D-Glucono-1,5-lactone 6-phosphate => 6-Phospho-D-gluconate. Reaction R02035. No gene is listed for this step.
(3) 6-Phospho-D-gluconate => D-Ribulose 5-phosphate. Reaction R01528 or R10221. No gene is listed for this step.
(4) D-Ribulose 5-phosphate <=> D-Xylulose 5-phosphate (R01529, EC 5.1.3.1). Catalysed by ribulose-phosphate 3-epimerase: alsE (NCTC10151_00317), rpe (NCTC10151_00651).
(5) From the product of step 3: D-Ribulose 5-phosphate <=> D-Ribose 5-phosphate. D-Ribose 5-phosphate <=> D-Ribulose 5-phosphate (R01056, EC 5.3.1.6). Catalysed by ribose 5-phosphate isomerase B: rpiB (NCTC10151_00632).
(6) D-Ribose 5-phosphate + D-Xylulose 5-phosphate <=> Sedoheptulose 7-phosphate + D-Glyceraldehyde 3-phosphate. Sedoheptulose 7-phosphate + D-Glyceraldehyde 3-phosphate <=> D-Ribose 5-phosphate + D-Xylulose 5-phosphate (R01641, EC 2.2.1.1). Catalysed by transketolase: tkt_1 (NCTC10151_00324), tkt_2 (NCTC10151_00564).
(7) Sedoheptulose 7-phosphate + D-Glyceraldehyde 3-phosphate <=> D-Erythrose 4-phosphate + D-Fructose 6-phosphate. Reaction R08575. No gene is listed for this step.
(8) D-Erythrose 4-phosphate + D-Xylulose 5-phosphate <=> D-Fructose 6-phosphate + D-Glyceraldehyde 3-phosphate. D-Fructose 6-phosphate + D-Glyceraldehyde 3-phosphate <=> D-Erythrose 4-phosphate + D-Xylulose 5-phosphate (R01067, EC 2.2.1.1). Catalysed by transketolase: tkt_1, tkt_2.
(9) D-Fructose 6-phosphate <=> alpha-D-Glucose 6-phosphate. alpha-D-Glucose 6-phosphate <=> D-Fructose 6-phosphate (R13199, EC 5.3.1.9). Catalysed by glucose-6-phosphate isomerase: pgi (NCTC10151_00089).
(10) alpha-D-Glucose 6-phosphate <=> beta-D-Glucose 6-phosphate (R02739, EC 5.3.1.9). Catalysed by glucose-6-phosphate isomerase: pgi.

Formaldehyde assimilation, ribulose monophosphate pathway (module M00345, partly present):
(1) D-Ribulose 5-phosphate + Formaldehyde <=> D-arabino-Hex-3-ulose 6-phosphate. Reaction R05338. No gene is listed for this step.
(2) D-arabino-Hex-3-ulose 6-phosphate <=> D-Fructose 6-phosphate. Reaction R05339. No gene is listed for this step.
(3) D-Fructose 6-phosphate => D-Fructose 1,6-bisphosphate. ATP + D-Fructose 6-phosphate <=> ADP + D-Fructose 1,6-bisphosphate (R00756, EC 2.7.1.11). Catalysed by 6-phosphofructokinase 1: pfkA (NCTC10151_00247).
(4) D-Fructose 1,6-bisphosphate <=> D-Glyceraldehyde 3-phosphate. D-Fructose 1,6-bisphosphate <=> Glycerone phosphate + D-Glyceraldehyde 3-phosphate (R01068, EC 4.1.2.13). Catalysed by fructose-bisphosphate aldolase, class II: fba (NCTC10151_00029).

Further reactions:
  D-Ribose 5-phosphate <=> 5-Phospho-alpha-D-ribose 1-diphosphate. ATP + D-Ribose 5-phosphate <=> AMP + 5-Phospho-alpha-D-ribose 1-diphosphate (R01049, EC 2.7.6.1). Catalysed by ribose-phosphate pyrophosphokinase: prs (NCTC10151_00232).
  alpha-D-Glucose 6-phosphate <=> beta-D-Fructose 6-phosphate (R02740, EC 5.3.1.9). Catalysed by glucose-6-phosphate isomerase: pgi.
  alpha-D-Ribose 1-phosphate <=> D-Ribose 5-phosphate (R01057, EC 5.4.2.7). Catalysed by phosphopentomutase: deoB (NCTC10151_00126).
  2-Deoxy-D-ribose 1-phosphate <=> 2-Deoxy-D-ribose 5-phosphate (R02749, EC 5.4.2.7). Catalysed by phosphopentomutase: deoB.
  2-Deoxy-D-ribose 5-phosphate <=> D-Glyceraldehyde 3-phosphate. 2-Deoxy-D-ribose 5-phosphate <=> D-Glyceraldehyde 3-phosphate + Acetaldehyde (R01066, EC 4.1.2.4). Catalysed by deoxyribose-phosphate aldolase: deoC (NCTC10151_00296).

Compounds on the reference map, across all species:
Pyruvate; D-Glucose; D-Fructose 6-phosphate; D-Ribose 5-phosphate; D-Glyceraldehyde 3-phosphate; 5-Phospho-alpha-D-ribose 1-diphosphate; D-Ribose; 3-Phospho-D-glycerate; D-Glucono-1,5-lactone; D-Ribulose 5-phosphate; 2-Dehydro-3-deoxy-D-gluconate; beta-D-Glucose; D-Xylulose 5-phosphate; D-Gluconic acid; D-Glycerate; D-Erythrose 4-phosphate; 6-Phospho-D-gluconate; D-Fructose 1,6-bisphosphate; D-Glyceraldehyde; alpha-D-Ribose 1-phosphate; 2-Phospho-D-glycerate; alpha-D-Glucose 6-phosphate; 2-Deoxy-D-ribose 1-phosphate; 2-Deoxy-D-ribose 5-phosphate; D-Ribose 1,5-bisphosphate; beta-D-Glucose 6-phosphate; D-Ribulose 1,5-bisphosphate; 6-Phospho-2-dehydro-D-gluconate; D-Glucono-1,5-lactone 6-phosphate; Deoxyribose; Sedoheptulose; 2-Amino-2-deoxy-D-gluconate; 2-Dehydro-3-deoxy-6-phospho-D-gluconate; Sedoheptulose 7-phosphate; D-arabino-Hex-3-ulose 6-phosphate; 2-Keto-D-gluconic acid; D-Glucosaminate-6-phosphate

Modules complete in this genome:
  PRPP biosynthesis, ribose-5P => PRPP (M00005)

Related pathways:
  Glycolysis / Gluconeogenesis; Pentose and glucuronate interconversions; Galactose metabolism; Purine metabolism; Pyrimidine metabolism; Glyoxylate and dicarboxylate metabolism
